A KEGG organism pathway
Organism: Halovivax ruber (Prokaryotes > Archaea > Methanobacteriota > Halovivax)
The steps and any description are KEGG's general ones. This genome's genes are matched to them by orthology.

Reactions
trans,trans-Farnesyl diphosphate => Presqualene diphosphate. 2 trans,trans-Farnesyl diphosphate <=> Diphosphate + Presqualene diphosphate (R00702, EC 2.5.1.21). Catalysed by farnesyl-diphosphate farnesyltransferase: Halru_1244.
Presqualene diphosphate => Squalene. Presqualene diphosphate + NADPH + H+ <=> Diphosphate + Squalene + NADP+ (R02872, EC 2.5.1.21). Catalysed by farnesyl-diphosphate farnesyltransferase: Halru_1244.

The pathway described above: Steroid biosynthesis - Halovivax ruber
KEGG pathway hru00100
Class: Metabolism > Lipid metabolism
